MapMan bin: Cell wall organisation > cell wall proteins > hydroxyproline-rich glycoprotein activities > arabinogalactan-protein activities > arabinogalactan protein glycosylation > hydroxyproline O-galactosyltransferase (GALT)
Species: Chenopodium quinoa
Database: MapMan bin assignment (PLAZA 5.0)
Identifier: 21.4.1.1.5.1
Parent bin: Cell wall organisation > cell wall proteins > hydroxyproline-rich glycoprotein activities > arabinogalactan-protein activities > arabinogalactan protein glycosylation

Genes assigned to this bin (8):
LOC110698058 LOC110701277 LOC110700500 LOC110713803 LOC110726540 LOC110728505 AUR62030008 LOC110717581
